A KEGG organism pathway
Organism: Rickettsia peacockii (Prokaryotes > Bacteria > Alphaproteobacteria > Rickettsia)
Derived from the reference map by orthology, which does not show that the pathway is active here.

Reactions
- Succinate semialdehyde => Succinate. Succinate semialdehyde + NAD+ + H2O <=> Succinate + NADH + H+ (R00713, EC 1.2.1.16). Catalysed by succinate-semialdehyde dehydrogenase / glutarate-semialdehyde dehydrogenase: RPR_00540.
- Succinate semialdehyde => Succinate. Succinate semialdehyde + NADP+ + H2O <=> Succinate + NADPH + H+ (R00714, EC 1.2.1.16, 1.2.1.79). Catalysed by succinate-semialdehyde dehydrogenase / glutarate-semialdehyde dehydrogenase: RPR_00540.
- NAD+ => NADP+. ATP + NAD+ <=> ADP + NADP+ (R00104, EC 2.7.1.23). Catalysed by NAD+ kinase: ppnK (RPR_00590).
- NAD+ <=> NADP+. NADPH + NAD+ + H+ <=> NADP+ + NADH + H+ (R13176, EC 7.1.1.1). Catalysed by proton-translocating NAD(P)+ transhydrogenase subunit beta: RPR_02615.

Name of this pathway: Nicotinate and nicotinamide metabolism - Rickettsia peacockii
KEGG pathway rpk00760
Class: Metabolism > Metabolism of cofactors and vitamins
